MapMan bin: Chromatin organisation > post-translational histone modification > histone acetylation > NuA4 histone acetyltransferase complex > module shared with NuA4/SWR1 complexes > component YAF9
Species: Brassica rapa
Database: MapMan bin assignment (PLAZA 5.0)
Identifier: 12.3.1.1.5.2
Parent bin: Chromatin organisation > post-translational histone modification > histone acetylation > NuA4 histone acetyltransferase complex > module shared with NuA4/SWR1 complexes

Genes assigned to this bin (2):
- BraA06t27525Z
- BraA07t28063Z
